Organism: Chenopodium quinoa
Source: MapMan bin assignment (PLAZA 5.0)

Genes assigned to this bin (2):
- AUR62001097
- LOC110728133 (5-oxoprolinase-like)

MapMan bin: Redox homeostasis > glutathione-based redox regulation > glutathione degradation > oxoprolinase
Identifier: 10.3.2.2
Parent bin: Redox homeostasis > glutathione-based redox regulation > glutathione degradation
